Organism: Triticum dicoccoides

Inferred computationally, by protein orthology, from the curated rice pathway; names of forms and residue numbers follow that pathway's proteins.

Steps:

Step 1. Cellulose synthase (UDP-forming)
Inputs: UDP-Glc [cytosol] + (1,4-beta-D-glucan) [plant-type cell wall]
Outputs: UDP [cytosol] + (1,4-beta-D-glucan) [plant-type cell wall]
Catalyst: cellulose synthase [plasma membrane], cellulose synthase (UDP-forming) activity (EC 2.4.1.12)
Where:
  UDP-Glc = UDP-alpha-D-glucose(2-)
  cellulose synthase = any of Homologues of CESA1 - cellulose synthase A1 (LOC_OS05G08370.1), Homologues of CSLD3 - cellulose synthase-like protein D3 (LOC_OS08G25710.1), Homologues of CSLD1, Homologues of CSLD5 - cellulose synthase-like protein D5 (LOC_OS06G22980.1), Homologues of CESA4 - cellulose synthase A4 (LOC_OS01G54620.1), Homologues of CESA9 - cellulose synthase A9 (LOC_OS09G25490.1), Homologues of CSLD4 - cellulose synthase-like protein D4 (LOC_OS12G36890.1), Homologues of CSLD2 - cellulose synthase-like protein D 2 (LOC_OS06G02180.1), Homologues of CESA8 - cellulose synthase A8 (LOC_OS07G10770.1), Homologues of CESA2 - cellulose synthase A2 (LOC_OS03G59340.1), Homologues of CESA7 - cellulose synthase A7 (LOC_OS10G32980.1)
  Homologues of CESA1 - cellulose synthase A1 (LOC_OS05G08370.1) = any of LOC119328372, TRIDC1AG013920, LOC119323313, LOC119314721
  Homologues of CSLD3 - cellulose synthase-like protein D3 (LOC_OS08G25710.1) = any of LOC119362561, TRIDC2AG015090
  Homologues of CSLD1 = any of LOC119273434, LOC119337754
  Homologues of CSLD5 - cellulose synthase-like protein D5 (LOC_OS06G22980.1) = any of TRIDC7AG047510, TRIDC7BG040100
  Homologues of CESA4 - cellulose synthase A4 (LOC_OS01G54620.1) = any of TRIDC3BG048730, TRIDC3AG042730
  Homologues of CESA9 - cellulose synthase A9 (LOC_OS09G25490.1) = any of LOC119301686, LOC119309634
  Homologues of CSLD4 - cellulose synthase-like protein D4 (LOC_OS12G36890.1) = any of TRIDC5BG015950, LOC119300143
  Homologues of CSLD2 - cellulose synthase-like protein D 2 (LOC_OS06G02180.1) = any of TRIDC4AG067500, LOC119330445
  Homologues of CESA8 - cellulose synthase A8 (LOC_OS07G10770.1) = any of LOC119362375, TRIDC2AG012180
  Homologues of CESA2 - cellulose synthase A2 (LOC_OS03G59340.1) = any of LOC119303699, LOC119312380
  Homologues of CESA7 - cellulose synthase A7 (LOC_OS10G32980.1) = any of TRIDC1AG022730, LOC119320812

Participating genes (24): LOC119273434, LOC119300143, LOC119301686, LOC119303699, LOC119309634, LOC119312380, LOC119314721, LOC119320812, LOC119323313, LOC119328372, LOC119330445, LOC119337754, LOC119362375, LOC119362561, TRIDC1AG013920, TRIDC1AG022730, TRIDC2AG012180, TRIDC2AG015090, TRIDC3AG042730, TRIDC3BG048730, TRIDC4AG067500, TRIDC5BG015950, TRIDC7AG047510, TRIDC7BG040100

These steps make up the pathway: Cellulose biosynthesis
Plant Reactome R-TDI-1119314; GO: cellulose biosynthetic process (GO:0030244)

Part of: Carbohydrate metabolism